GMP biosynthesis in Suillus luteus UH-Slu-Lm8-n1

Class: Purine metabolism. Proteins placed by automatic annotation (unreviewed entries).

Sub-pathway: GMP from XMP (L-Gln route)
Step 1 of 1: GMP synthase (glutamine-hydrolyzing) (EC 6.3.5.2). Genes: CY34DRAFT_807762 (A0A0D0AZX1)
  XMP + L-glutamine + ATP + H2O = GMP + L-glutamate + AMP + diphosphate + 2 H(+) [RHEA:11680]
